Organism: Anabaena cylindrica PCC 7122. Proteins placed by automatic annotation (unreviewed entries).

Sub-pathway: agmatine from L-arginine
Step 1 of 1: arginine decarboxylase (EC 4.1.1.19). Genes: speA (Anacy_2959, K9ZGS0)
  L-arginine + H(+) = agmatine + CO2 [RHEA:17641]

Pathway: agmatine biosynthesis (amine and polyamine biosynthesis) in Anabaena cylindrica PCC 7122.
